Urea degradation in Apiotrichum porosum

Class: Nitrogen metabolism. Proteins placed by automatic annotation (unreviewed entries).

Sub-pathway: CO(2) and NH(3) from urea (urease route)
Step 1 of 1: urease (EC 3.5.1.5). Genes: URE1 (EHS24_005899, A0A427XZW7)
  urea + 2 H2O + H(+) = hydrogencarbonate + 2 NH4(+) [RHEA:20557]
